Glycosylphosphatidylinositol-anchor biosynthesis in Fragaria x ananassa

Class: Glycolipid biosynthesis. Proteins placed by automatic annotation (unreviewed entries).

Other members. Genes: Q5EC26
